Gut microbiome atlas model msp_1296c: Cysteine and methionine metabolism
Organism: unclassified Ruminococcaceae (metagenomic species pangenome msp_1296c)
26 reactions.
The model file names no subsystems; reactions are grouped by the subsystem or pathway that their identifiers have in BiGG, VMH, KEGG or MetaCyc, so a group may be only a fragment of its pathway.

reaction | equation | compartment | EC | gene rule | PMID
serine O-acetyltransferase | Acetyl-CoA + L-Serine -> CoA + O-Acetyl-L-serine | cytosol | 2.3.1.30 | - | -
O3-Acetyl-L-serine acetate-lyase (adding hydrogen sulfide) | H2S + O-Acetyl-L-serine -> Acetate + H+ + L-Cysteine | cytosol | 2.5.1.47, 2.5.1.65, 4.2.99.8 | - | -
L-Cysteine L-homocysteine-lyase (deaminating) | H2O + L-Cysteine -> NH3 + Pyruvate + H2S | cytosol | 4.1.99.1, 4.4.1.1, 4.4.1.8 | - | -
L-Cystine Lysteine-lyase (deaminating) | H2O + L-Cystine <-> NH3 + Pyruvate + Thiocysteine | cytosol | 4.4.1.1, 4.4.1.8 | - | -
O-Acetyl-L-homoserine acetate-lyase (adding methanethiol) | H2S + O-Acetyl-L-homoserine -> Acetate + H+ + Homocysteine | cytosol | 2.5.1.49, 4.2.99.8, 4.2.99.10 | - | -
S-Adenosyl-L-homocysteine hydrolase | Adenosine + Homocysteine -> H2O + S-Adenosyl-homocysteine | cytosol | 3.3.1.1 | - | -
S-Adenosyl-L-homocysteine homocysteinylribohydrolase | H2O + S-Adenosyl-homocysteine <-> Adenine + S-Ribosylhomocysteine | cytosol | 3.2.2.9 | - | -
5'-Methylthioadenosine:orthophosphate | Phosphate + H+ + 5-Methylthioadenosine <-> Adenine + methylthioribose-1-phosphate | cytosol | 2.4.2.28 | - | -
5-Methylthio-5-deoxy-D-ribose-1-phosphate ketol-isomerase | methylthioribose-1-phosphate <-> methylthioribulose-1-phosphate | cytosol | 5.3.1.23 | - | -
S-Methyl-5-thio-D-ribulose-1-phosphate hydro-lyase | methylthioribulose-1-phosphate -> H2O + 2,3-diketo5-methylthio-1-phosphopentane | cytosol | 4.2.1.109 | - | -
2,3-diketo-5-methylthiopentyl-1-phosphate enolase | 2,3-diketo5-methylthio-1-phosphopentane <-> H+ + 2-Hydroxy-3-keto-5-methylthiopentenyl-1-phosphate | cytosol | 3.1.3.77 | - | -
2-hydroxy-3-keto-5-methylthiopentenyl-1-phosphate phophatase | H2O + 2-Hydroxy-3-keto-5-methylthiopentenyl-1-phosphate -> Phosphate + H+ + 1,2-dihydroxy-3-keto-5-methylthiopentene | cytosol | 3.1.3.77 | - | -
1,2-dihydroxy-5-(methylthio)pent-1-en-3-one:oxygen oxidoreductase | O2 + 1,2-dihydroxy-3-keto-5-methylthiopentene -> Formate + H+ + 4-methylthio 2-oxobutyrate | cytosol | 1.13.11.54 | - | -
2-keto-4-methylthiobutyrate transamination | L-Glutamate + 4-methylthio 2-oxobutyrate <-> 2-Oxoglutarate + L-Methionine | cytosol | 2.6.1.5, 2.6.1.57 | - | -
L-Cysteine:2-oxoglutarate aminotransferase | 2-Oxoglutarate + L-Cysteine <-> L-Glutamate + Mercaptopyruvate | cytosol | 2.6.1.3, 2.6.1.1 | - | -
L-Cysteate:2-oxoglutarate aminotransferase | 2-Oxoglutarate + L-Cysteate <-> L-Glutamate + 3-Sulfopyruvate | cytosol | 2.6.1.1 | - | -
3-Sulfino-L-alanine:2-oxoglutarate aminotransferase | L-Glutamate + 3-Sulfinopyruvate -> 2-Oxoglutarate + 3-Sulfinoalanine | cytosol | 2.6.1.1 | - | -
ATP:L-methione S-adenosyltransferase | H2O + ATP + L-Methionine <-> Phosphate + PPi + S-Adenosyl-L-methionine | cytosol | 2.5.1.6 | - | -
S-Adenosyl-L-methionine carboxy-lyase | S-Adenosyl-L-methionine + H+ -> CO2 + S-Adenosylmethioninamine | cytosol | 4.1.1.50 | - | -
S-Adenosylmethioninamine:putrescine 3-aminopropyltransferase | Putrescine + S-Adenosylmethioninamine -> H+ + 5-Methylthioadenosine + Spermidine | cytosol | 2.5.1.16 | - | -
S-Adenosylmethioninamine:putrescine 3-aminopropyltransferase | Spermidine + S-Adenosylmethioninamine -> H+ + 5-Methylthioadenosine + Spermine | cytosol | 2.5.1.16, 2.5.1.22 | - | -
S-Adenosyl-L-methionine:DNA (cytosine-5-)-methyltransferase | S-Adenosyl-L-methionine + DNA cytosine -> S-Adenosyl-homocysteine + H+ + DNA 5-methylcytosine | cytosol | 2.1.1.37 | - | -
5-Methyltetrahydrofolate:L-homocysteine S-methyltransferase | 5-Methyltetrahydrofolate + Homocysteine -> L-Methionine + Tetrahydrofolate | cytosol | 2.1.1.13, 2.1.1.14 | - | -
L-Cysteine:oxygen oxidoreductase | O2 + L-Cysteine -> H+ + 3-Sulfinoalanine | cytosol | 1.13.11.20 | - | -
O-Acetyl-L-homoserine acetate-lyase (adding methanethiol) | H2S2O3 + O-Acetyl-L-homoserine + trdrd -> Acetate + Sulfite + Homocysteine + trdox | cytosol | 2.5.1.49 | - | -
L-cysteate bisulfite-lyase (deaminating) | H2O + L-Cysteate -> NH3 + Pyruvate + Sulfite | cytosol | 4.4.1.25 | - | -